A KEGG organism pathway
Organism: Ziziphus jujuba (Chinese jujube) (Eukaryotes > Plants > Eudicots > Buckthorn family)
Derived from the reference map by orthology, which does not show that the pathway is active here.

## Reaction sequence 1 (genes listed for only part of it)
(1) 5-Phospho-alpha-D-ribose 1-diphosphate + L-Glutamine => 5-Phosphoribosylamine. 5-Phosphoribosylamine + Diphosphate + L-Glutamate <=> L-Glutamine + 5-Phospho-alpha-D-ribose 1-diphosphate + H2O (R01072, EC 2.4.2.14). Catalysed by amidophosphoribosyltransferase: 107426528, 125418667.
(2) 5-Phosphoribosylamine => 5'-Phosphoribosylglycinamide. ATP + 5-Phosphoribosylamine + Glycine <=> ADP + Orthophosphate + 5'-Phosphoribosylglycinamide (R04144, EC 6.3.4.13). Catalysed by phosphoribosylamine---glycine ligase: 107419459.
(3) 5'-Phosphoribosylglycinamide => 5'-Phosphoribosyl-N-formylglycinamide. 10-Formyltetrahydrofolate + 5'-Phosphoribosylglycinamide <=> Tetrahydrofolate + 5'-Phosphoribosyl-N-formylglycinamide (R04325, EC 2.1.2.2). Catalysed by phosphoribosylglycinamide formyltransferase: 107423053.
(4) 5'-Phosphoribosyl-N-formylglycinamide => 2-(Formamido)-N1-(5'-phosphoribosyl)acetamidine. ATP + 5'-Phosphoribosyl-N-formylglycinamide + L-Glutamine + H2O <=> ADP + Orthophosphate + 2-(Formamido)-N1-(5'-phosphoribosyl)acetamidine + L-Glutamate (R04463, EC 6.3.5.3). Catalysed by phosphoribosylformylglycinamidine synthase: 107419076.
(5) 2-(Formamido)-N1-(5'-phosphoribosyl)acetamidine => Aminoimidazole ribotide. ATP + 2-(Formamido)-N1-(5'-phosphoribosyl)acetamidine <=> ADP + Orthophosphate + Aminoimidazole ribotide (R04208, EC 6.3.3.1). Catalysed by phosphoribosylformylglycinamidine cyclo-ligase: 125422507.
(6) Aminoimidazole ribotide => 5-Carboxyamino-1-(5-phospho-D-ribosyl)imidazole. Reaction R07404. No gene is listed for this step.
(7) 5-Carboxyamino-1-(5-phospho-D-ribosyl)imidazole <=> 1-(5-Phospho-D-ribosyl)-5-amino-4-imidazolecarboxylate. Reaction R07405. No gene is listed for this step.
Alternative to steps 6-7: Aminoimidazole ribotide <=> 1-(5-Phospho-D-ribosyl)-5-amino-4-imidazolecarboxylate. 1-(5-Phospho-D-ribosyl)-5-amino-4-imidazolecarboxylate <=> Aminoimidazole ribotide + CO2 (R04209, EC 4.1.1.21). Catalysed by phosphoribosylaminoimidazole carboxylase: 107412170.
(8) 1-(5-Phospho-D-ribosyl)-5-amino-4-imidazolecarboxylate <=> 1-(5'-Phosphoribosyl)-5-amino-4-(N-succinocarboxamide)-imidazole. ATP + 1-(5-Phospho-D-ribosyl)-5-amino-4-imidazolecarboxylate + L-Aspartate <=> ADP + Orthophosphate + 1-(5'-Phosphoribosyl)-5-amino-4-(N-succinocarboxamide)-imidazole (R04591, EC 6.3.2.6). Catalysed by phosphoribosylaminoimidazole-succinocarboxamide synthase: 107413252.
(9) 1-(5'-Phosphoribosyl)-5-amino-4-(N-succinocarboxamide)-imidazole <=> 1-(5'-Phosphoribosyl)-5-amino-4-imidazolecarboxamide. 1-(5'-Phosphoribosyl)-5-amino-4-(N-succinocarboxamide)-imidazole <=> Fumarate + 1-(5'-Phosphoribosyl)-5-amino-4-imidazolecarboxamide (R04559, EC 4.3.2.2). Catalysed by adenylosuccinate lyase: 107413761.
(10) 1-(5'-Phosphoribosyl)-5-amino-4-imidazolecarboxamide => 1-(5'-Phosphoribosyl)-5-formamido-4-imidazolecarboxamide. 10-Formyltetrahydrofolate + 1-(5'-Phosphoribosyl)-5-amino-4-imidazolecarboxamide <=> Tetrahydrofolate + 1-(5'-Phosphoribosyl)-5-formamido-4-imidazolecarboxamide (R04560, EC 2.1.2.3). Catalysed by phosphoribosylaminoimidazolecarboxamide formyltransferase / IMP cyclohydrolase: 107428568.
(11) 1-(5'-Phosphoribosyl)-5-formamido-4-imidazolecarboxamide <=> IMP. IMP + H2O <=> 1-(5'-Phosphoribosyl)-5-formamido-4-imidazolecarboxamide (R01127, EC 3.5.4.10). Catalysed by phosphoribosylaminoimidazolecarboxamide formyltransferase / IMP cyclohydrolase: 107428568.

## Reaction sequence 2
(1) IMP => Xanthosine 5'-phosphate. IMP + NAD+ + H2O <=> Xanthosine 5'-phosphate + NADH + H+ (R01130, EC 1.1.1.205). Catalysed by IMP dehydrogenase: 107424636.
(2) Xanthosine 5'-phosphate => GMP. ATP + Xanthosine 5'-phosphate + Ammonia <=> AMP + Diphosphate + GMP (R01230, EC 6.3.5.2). Catalysed by GMP synthase (glutamine-hydrolysing): 107405901. Alternatively: ATP + Xanthosine 5'-phosphate + L-Glutamine + H2O <=> AMP + Diphosphate + GMP + L-Glutamate (R01231, EC 6.3.5.2). Catalysed by GMP synthase (glutamine-hydrolysing): 107405901.
(3) GMP <=> GDP. ATP + GMP <=> ADP + GDP (R00332, EC 2.7.4.8). Catalysed by guanylate kinase: 107423225, 107432391.
(4) GDP <=> GTP. ATP + GDP <=> ADP + GTP (R00330, EC 2.7.4.6). Catalysed by nucleoside-diphosphate kinase: 107418203, 112493419, 132803720.

## Reaction sequence 3
(1) IMP => N6-(1,2-Dicarboxyethyl)-AMP. GTP + IMP + L-Aspartate <=> GDP + Orthophosphate + N6-(1,2-Dicarboxyethyl)-AMP (R01135, EC 6.3.4.4). Catalysed by adenylosuccinate synthase: 107403745, 107425947.
(2) N6-(1,2-Dicarboxyethyl)-AMP => AMP. N6-(1,2-Dicarboxyethyl)-AMP <=> Fumarate + AMP (R01083, EC 4.3.2.2). Catalysed by adenylosuccinate lyase: 107413761.
(3) AMP <=> ADP. ATP + AMP <=> 2 ADP (R00127, EC 2.7.4.3). Catalysed by adenylate kinase: 107413609, 107418162, 107421496, 107427278, 107427854, 107428356, 107432862; adenylate kinase: 107411318.
(4) ADP <=> ATP. ATP + NDP <=> ADP + Nucleoside triphosphate (R00331, EC 2.7.4.6). Catalysed by nucleoside-diphosphate kinase: 107418203, 112493419, 132803720.

## Reaction sequence 4
(1) ADP => dADP. dADP + Thioredoxin disulfide + H2O <=> Thioredoxin + ADP (R02017, EC 1.17.4.1). Catalysed by ribonucleoside-diphosphate reductase subunit M1: 107408486, 107425514; ribonucleoside-diphosphate reductase subunit M2: 107423228, 107427918.
(2) dADP <=> dATP. ATP + dADP <=> ADP + dATP (R01137, EC 2.7.4.6). Catalysed by nucleoside-diphosphate kinase: 107418203, 112493419, 132803720.
(3) New starting compound: GDP => dGDP. dGDP + Thioredoxin disulfide + H2O <=> GDP + Thioredoxin (R02019, EC 1.17.4.1). Catalysed by ribonucleoside-diphosphate reductase subunit M1: 107408486, 107425514; ribonucleoside-diphosphate reductase subunit M2: 107423228, 107427918.
(4) dGDP <=> dGTP. ATP + dGDP <=> ADP + dGTP (R01857, EC 2.7.4.6). Catalysed by nucleoside-diphosphate kinase: 107418203, 112493419, 132803720.
(5) New starting compound: CDP => dCDP. dCDP + Thioredoxin disulfide + H2O <=> Thioredoxin + CDP (R02024, EC 1.17.4.1). Catalysed by ribonucleoside-diphosphate reductase subunit M1: 107408486, 107425514; ribonucleoside-diphosphate reductase subunit M2: 107423228, 107427918.
(6) dCDP => dCTP. ATP + dCDP <=> ADP + dCTP (R02326, EC 2.7.4.6). Catalysed by nucleoside-diphosphate kinase: 107418203, 112493419, 132803720.
(7) New starting compound: UDP => dUDP. dUDP + Thioredoxin disulfide + H2O <=> Thioredoxin + UDP (R02018, EC 1.17.4.1). Catalysed by ribonucleoside-diphosphate reductase subunit M1: 107408486, 107425514; ribonucleoside-diphosphate reductase subunit M2: 107423228, 107427918.
(8) dUDP => dUTP. ATP + dUDP <=> ADP + dUTP (R02331, EC 2.7.4.6). Catalysed by nucleoside-diphosphate kinase: 107418203, 112493419, 132803720.

## Reaction sequence 5 (genes listed for only part of it)
(1) AMP => IMP. AMP + H2O <=> IMP + Ammonia (R00181, EC 3.5.4.6). Catalysed by AMP deaminase: 107430886, 112490409.
(2) IMP => Inosine. IMP + H2O <=> Inosine + Orthophosphate (R01126, EC 3.1.3.5). Catalysed by 5'/3'-nucleotidase: 107423200, 107424065, 107425255.
(3) From the substrate of step 1: AMP => Adenosine. AMP + H2O <=> Adenosine + Orthophosphate (R00183, EC 3.1.3.5). Catalysed by 5'/3'-nucleotidase: 107423200, 107424065, 107425255.
(4) Adenosine => Inosine. Reaction R01560. No gene is listed for this step.
(5) Inosine <=> Hypoxanthine. Reaction R01863. No gene is listed for this step.
(6) Hypoxanthine => Xanthine. Hypoxanthine + NAD+ + H2O <=> Xanthine + NADH + H+ (R01768, EC 1.17.1.4). Catalysed by xanthine dehydrogenase/oxidase: 107412613. Alternatively: Hypoxanthine + Oxygen + H2O <=> Xanthine + Hydrogen peroxide (R01769, EC 1.17.3.2). Catalysed by xanthine dehydrogenase/oxidase: 107412613.
(7) Xanthine => Urate. Xanthine + NAD+ + H2O <=> Urate + NADH + H+ (R02103, EC 1.17.1.4). Catalysed by xanthine dehydrogenase/oxidase: 107412613. Alternatively: Xanthine + H2O + Oxygen <=> Urate + Hydrogen peroxide (R02107, EC 1.17.3.2). Catalysed by xanthine dehydrogenase/oxidase: 107412613.

## Reaction sequence 6 (genes listed for only part of it)
(1) Xanthine => Urate. Reaction R02103 (107412613), as in step 7 of reaction sequence 5. Alternatively: Reaction R02107 (107412613), as in step 7 of reaction sequence 5.
(2) Urate => 5-Hydroxyisourate. Urate + Oxygen + H2O <=> 5-Hydroxyisourate + Hydrogen peroxide (R02106, EC 1.7.3.3). Catalysed by urate oxidase: 107413131.
(3) 5-Hydroxyisourate => 5-Hydroxy-2-oxo-4-ureido-2,5-dihydro-1H-imidazole-5-carboxylate. 5-Hydroxyisourate + H2O <=> 5-Hydroxy-2-oxo-4-ureido-2,5-dihydro-1H-imidazole-5-carboxylate (R06601, EC 3.5.2.17). Catalysed by 5-hydroxyisourate hydrolase / 2-oxo-4-hydroxy-4-carboxy-5-ureidoimidazoline decarboxylase: 107429452.
(4) 5-Hydroxy-2-oxo-4-ureido-2,5-dihydro-1H-imidazole-5-carboxylate => (S)-Allantoin. 5-Hydroxy-2-oxo-4-ureido-2,5-dihydro-1H-imidazole-5-carboxylate <=> (S)-Allantoin + CO2 (R06604, EC 4.1.1.97). Catalysed by 5-hydroxyisourate hydrolase / 2-oxo-4-hydroxy-4-carboxy-5-ureidoimidazoline decarboxylase: 107429452.
(5) (S)-Allantoin <=> Allantoate. (S)-Allantoin + H2O <=> Allantoate (R02425, EC 3.5.2.5). Catalysed by allantoinase: 125420690.
(6) Allantoate <=> Urea. Reaction R02422. No gene is listed for this step.

## Further reactions
GMP => Guanosine. GMP + H2O <=> Guanosine + Orthophosphate (R01227, EC 3.1.3.5). Catalysed by 5'/3'-nucleotidase: 107423200, 107424065, 107425255.
D-Ribose 5-phosphate => 5-Phospho-alpha-D-ribose 1-diphosphate. ATP + D-Ribose 5-phosphate <=> AMP + 5-Phospho-alpha-D-ribose 1-diphosphate (R01049, EC 2.7.6.1). Catalysed by ribose-phosphate pyrophosphokinase: 107429559, 107430459.
1-(5'-Phosphoribosyl)-5-amino-4-imidazolecarboxamide <=> 5-Amino-4-imidazolecarboxyamide. 1-(5'-Phosphoribosyl)-5-amino-4-imidazolecarboxamide + Diphosphate <=> 5-Amino-4-imidazolecarboxyamide + 5-Phospho-alpha-D-ribose 1-diphosphate (R04378, EC 2.4.2.7). Catalysed by adenine phosphoribosyltransferase: 107413224, 107420590, 107421166.
Hypoxanthine => IMP. IMP + Diphosphate <=> Hypoxanthine + 5-Phospho-alpha-D-ribose 1-diphosphate (R01132, EC 2.4.2.8). Catalysed by hypoxanthine phosphoribosyltransferase: 107432382.
dAMP <=> dADP. ATP + dAMP <=> ADP + dADP (R01547, EC 2.7.4.3). Catalysed by adenylate kinase: 107413609, 107418162, 107421496, 107427278, 107427854, 107428356, 107432862; adenylate kinase: 107411318.
dAMP <=> Deoxyadenosine. dAMP + H2O <=> Deoxyadenosine + Orthophosphate (R02088, EC 3.1.3.5, 3.1.3.89). Catalysed by 5'/3'-nucleotidase: 107423200, 107424065, 107425255; 5'-deoxynucleotidase: 107419018.
Adenine => 8-Hydroxyadenine. Adenine + NAD+ + H2O <=> 8-Hydroxyadenine + NADH + H+ (R12987, EC 1.17.1.4). Catalysed by xanthine dehydrogenase/oxidase: 107412613.
8-Hydroxyadenine => 2,8-Dihydroxyadenine. 8-Hydroxyadenine + NAD+ + H2O <=> 2,8-Dihydroxyadenine + NADH + H+ (R12988, EC 1.17.1.4). Catalysed by xanthine dehydrogenase/oxidase: 107412613.
8-Hydroxyadenine => 2,8-Dihydroxyadenine. 8-Hydroxyadenine + H2O + Oxygen <=> 2,8-Dihydroxyadenine + Hydrogen peroxide (R12990, EC 1.17.3.2). Catalysed by xanthine dehydrogenase/oxidase: 107412613.
Adenine => 8-Hydroxyadenine. Adenine + H2O + Oxygen <=> 8-Hydroxyadenine + Hydrogen peroxide (R12989, EC 1.17.3.2). Catalysed by xanthine dehydrogenase/oxidase: 107412613.
AMP <=> Adenine. AMP + Diphosphate <=> Adenine + 5-Phospho-alpha-D-ribose 1-diphosphate (R00190, EC 2.4.2.7). Catalysed by adenine phosphoribosyltransferase: 107413224, 107420590, 107421166.
Adenosine <=> AMP. ATP + Adenosine <=> ADP + AMP (R00185, EC 2.7.1.20). Catalysed by adenosine kinase: 125419657.
Xanthine => Xanthosine 5'-phosphate. Xanthosine 5'-phosphate + Diphosphate <=> Xanthine + 5-Phospho-alpha-D-ribose 1-diphosphate (R02142, EC 2.4.2.8). Catalysed by hypoxanthine phosphoribosyltransferase: 107432382.
Xanthosine 5'-phosphate => Xanthosine. Xanthosine 5'-phosphate + H2O <=> Xanthosine + Orthophosphate (R02719, EC 3.1.3.5). Catalysed by 5'/3'-nucleotidase: 107423200, 107424065, 107425255.
Allantoate => (S)-Ureidoglycine. Allantoate + H2O <=> (S)-Ureidoglycine + Ammonia + CO2 (R02423, EC 3.5.3.9). Catalysed by allantoate deiminase: 107433468.
(S)-Ureidoglycine => (S)-Ureidoglycolate. (S)-Ureidoglycine + H2O <=> (S)-Ureidoglycolate + Ammonia (R05554, EC 3.5.3.26). Catalysed by (S)-ureidoglycine aminohydrolase: 107430343.
(S)-Ureidoglycolate <=> Ammonia + CO2 + Glyoxylate. (S)-Ureidoglycolate + H2O <=> Glyoxylate + 2 Ammonia + CO2 (R00469, EC 3.5.1.116). Catalysed by ureidoglycolate amidohydrolase: 107422837.
Urea => HCO3- + Ammonia. Urea + 2 H2O <=> HCO3- + 2 Ammonia (R13420, EC 3.5.1.5). Catalysed by urease: 107428375.
ADP => AMP. ADP + H2O <=> AMP + Orthophosphate (R00122, EC 3.6.1.5). Catalysed by apyrase: 107410383, 107434338; apyrase: 107404044.
P1,P4-Bis(5'-adenosyl)tetraphosphate => ATP. P1,P4-Bis(5'-adenosyl)tetraphosphate + H2O <=> ATP + AMP (R00184, EC 3.6.1.17). Catalysed by bis(5'-nucleosidyl)-tetraphosphatase: 107429324.
ATP => ADP. ATP + H2O <=> ADP + Orthophosphate (R00086, EC 3.6.1.15, 3.6.1.5). Catalysed by apyrase: 107410383, 107434338; nucleoside-triphosphatase: 107424297; apyrase: 107404044.
ATP => AMP. ATP + H2O <=> AMP + Diphosphate (R00087, EC 3.6.1.9). Catalysed by ectonucleotide pyrophosphatase/phosphodiesterase family member 1/3: 107423960.
Guanine => GMP. GMP + Diphosphate <=> Guanine + 5-Phospho-alpha-D-ribose 1-diphosphate (R01229, EC 2.4.2.8). Catalysed by hypoxanthine phosphoribosyltransferase: 107432382.
Guanosine => Xanthosine. Guanosine + H2O <=> Xanthosine + Ammonia (R02145, EC 3.5.4.15). Catalysed by guanosine deaminase: 107412280, 107433316.
GDP => GMP. GDP + H2O <=> GMP + Orthophosphate (R00328, EC 3.6.1.5). Catalysed by apyrase: 107410383, 107434338; apyrase: 107404044.
dGTP => dGMP. dGTP + H2O <=> dGMP + Diphosphate (R01855, EC 3.6.1.-). Catalysed by XTP/dITP diphosphohydrolase: 107422566.
dGMP <=> Deoxyguanosine. dGMP + H2O <=> Deoxyguanosine + Orthophosphate (R01968, EC 3.1.3.5, 3.1.3.89). Catalysed by 5'/3'-nucleotidase: 107423200, 107424065, 107425255; 5'-deoxynucleotidase: 107419018.
dGMP <=> dGDP. ATP + dGMP <=> ADP + dGDP (R02090, EC 2.7.4.8). Catalysed by guanylate kinase: 107423225, 107432391.
N6-Succino-2-amino-2'-deoxyadenylate => dZMP. N6-Succino-2-amino-2'-deoxyadenylate <=> dZMP + Fumarate (R12851, EC 4.3.2.2). Catalysed by adenylosuccinate lyase: 107413761.
dZMP => dZDP. dZMP + ATP <=> dZDP + ADP (R12852, EC 2.7.4.8). Catalysed by guanylate kinase: 107423225, 107432391.
dZDP => dZTP. dZDP + ATP <=> dZTP + ADP (R12853, EC 2.7.4.6). Catalysed by nucleoside-diphosphate kinase: 107418203, 112493419, 132803720.
GTP => GDP. GTP + H2O <=> GDP + Orthophosphate (R00335, EC 3.6.1.5). Catalysed by apyrase: 107410383, 107434338; apyrase: 107404044.
GTP => GMP. GTP + H2O <=> GMP + Diphosphate (R00426, EC 3.6.1.9). Catalysed by ectonucleotide pyrophosphatase/phosphodiesterase family member 1/3: 107423960.
GTP => Guanosine 3'-diphosphate 5'-triphosphate. ATP + GTP <=> AMP + Guanosine 3'-diphosphate 5'-triphosphate (R00429, EC 2.7.6.5). Catalysed by GTP pyrophosphokinase: 107426352, 107433318, 107435941.
Guanosine 3'-diphosphate 5'-triphosphate <=> Guanosine 3',5'-bis(diphosphate). Guanosine 3'-diphosphate 5'-triphosphate + H2O <=> Guanosine 3',5'-bis(diphosphate) + Orthophosphate (R03409, EC 3.6.1.11). Catalysed by exopolyphosphatase: 107418662.
GTP => 3',5'-Cyclic GMP. GTP <=> 3',5'-Cyclic GMP + Diphosphate (R00434, EC 4.6.1.2). Catalysed by phytosulfokine receptor 1: 107429643; leucine-rich repeat receptor-like protein kinase PEPR: 107414904, 107428134, 107428144; guanylate cyclase: 107413726.
GTP => P1,P4-Bis(5'-guanosyl) tetraphosphate. P1,P4-Bis(5'-guanosyl) tetraphosphate + H2O <=> GTP + GMP (R01232, EC 3.6.1.17). Catalysed by bis(5'-nucleosidyl)-tetraphosphatase: 107429324.
P1,P3-Bis(5'-adenosyl) triphosphate => ADP. P1,P3-Bis(5'-adenosyl) triphosphate + H2O <=> ADP + AMP (R00187, EC 3.6.1.29). Catalysed by bis(5'-adenosyl)-triphosphatase: 107411680.
ITP => IDP. ITP + H2O <=> IDP + Orthophosphate (R00719, EC 3.6.1.5). Catalysed by apyrase: 107410383, 107434338; apyrase: 107404044.
IDP <=> ITP. ATP + IDP <=> ADP + ITP (R00722, EC 2.7.4.6). Catalysed by nucleoside-diphosphate kinase: 107418203, 112493419, 132803720.
ITP => IMP. ITP + H2O <=> IMP + Diphosphate (R00720, EC 3.6.1.66). Catalysed by XTP/dITP diphosphohydrolase: 107422566.
IDP => IMP. IDP + H2O <=> IMP + Orthophosphate (R00961, EC 3.6.1.5). Catalysed by apyrase: 107410383, 107434338; apyrase: 107404044.
ADP-ribose => D-Ribose 5-phosphate. ADP-ribose + H2O <=> AMP + D-Ribose 5-phosphate (R01054, EC 3.6.1.13, 3.6.1.53). Catalysed by manganese-dependent ADP-ribose/CDP-alcohol diphosphatase: 107418316; ADP-ribose/NAD+ diphosphatase: 107417387, 107434101.
ADP-ribose => alpha-D-Ribose 1-phosphate. ADP-ribose + H2O <=> alpha-D-Ribose 1-phosphate + AMP (R01885, EC 3.6.1.21). Catalysed by ADP-sugar diphosphatase: 107433563.
alpha-D-Ribose 1-phosphate <=> D-Ribose 5-phosphate (R01057, EC 5.4.2.2). Catalysed by phosphoglucomutase: 107414395, 107429289.
P1,P4-Bis(5'-xanthosyl) tetraphosphate => XTP. P1,P4-Bis(5'-xanthosyl) tetraphosphate + H2O <=> XTP + Xanthosine 5'-phosphate (R02805, EC 3.6.1.17). Catalysed by bis(5'-nucleosidyl)-tetraphosphatase: 107429324.
XTP => Xanthosine 5'-phosphate. XTP + H2O <=> Xanthosine 5'-phosphate + Diphosphate (R02720, EC 3.6.1.66). Catalysed by XTP/dITP diphosphohydrolase: 107422566.
dIDP <=> dITP. ATP + dIDP <=> ADP + dITP (R03530, EC 2.7.4.6). Catalysed by nucleoside-diphosphate kinase: 107418203, 112493419, 132803720.
dITP => 2'-Deoxyinosine 5'-phosphate. dITP + H2O <=> 2'-Deoxyinosine 5'-phosphate + Diphosphate (R03531, EC 3.6.1.66). Catalysed by XTP/dITP diphosphohydrolase: 107422566.
3'-AMP => Adenosine. 3'-AMP + H2O <=> Adenosine + Orthophosphate (R01562, EC 3.1.3.6). Catalysed by 5'/3'-nucleotidase: 107423200, 107424065, 107425255.
Guanosine 3'-phosphate => Guanosine. Guanosine 3'-phosphate + H2O <=> Guanosine + Orthophosphate (R02148, EC 3.1.3.6). Catalysed by 5'/3'-nucleotidase: 107423200, 107424065, 107425255.
Sulfate => Adenylyl sulfate. ATP + Sulfate <=> Diphosphate + Adenylyl sulfate (R00529, EC 2.7.7.4). Catalysed by 3'-phosphoadenosine 5'-phosphosulfate synthase: 107404915, 107408837.
Adenylyl sulfate => 3'-Phosphoadenylyl sulfate. ATP + Adenylyl sulfate <=> ADP + 3'-Phosphoadenylyl sulfate (R00509, EC 2.7.1.25). Catalysed by adenylylsulfate kinase: 107403380, 107424933, 107432687; 3'-phosphoadenosine 5'-phosphosulfate synthase: 107404915, 107408837.

The pathway described above: Purine metabolism - Ziziphus jujuba (Chinese jujube)
KEGG pathway zju00230
Class: Metabolism > Nucleotide metabolism

## Modules complete in this genome
De novo purine biosynthesis, PRPP + glutamine => IMP (M00048)
Adenine ribonucleotide biosynthesis, IMP => ADP,ATP (M00049)
Guanine ribonucleotide biosynthesis, IMP => GDP,GTP (M00050)
Deoxyribonucleotide biosynthesis, ADP/GDP/CDP/UDP => dATP/dGTP/dCTP/dUTP (M00053)
PRPP biosynthesis, ribose-5P => PRPP (M00005)
